Riboflavin biosynthesis in Prevotella intermedia

Class: Cofactor biosynthesis. Proteins placed by automatic annotation (unreviewed entries).

Sub-pathway: 2-hydroxy-3-oxobutyl phosphate from D-ribulose 5-phosphate
Step 1 of 1: 3,4-dihydroxy-2-butanone-4-phosphate synthase (EC 4.1.99.12); GTP cyclohydrolase II (EC 3.5.4.25). Genes: ribBA (D2S45_04275, A0A0T7AN54)
  D-ribulose 5-phosphate = (2S)-2-hydroxy-3-oxobutyl phosphate + formate + H(+) [RHEA:18457]
  GTP + 4 H2O = 2,5-diamino-6-hydroxy-4-(5-phosphoribosylamino)-pyrimidine + formate + 2 phosphate + 3 H(+) [RHEA:23704]

Sub-pathway: 5-amino-6-(D-ribitylamino)uracil from GTP
Step 2 of 4: diaminohydroxyphosphoribosylaminopyrimidine deaminase (EC 3.5.4.26); 5-amino-6-(5-phosphoribosylamino)uracil reductase (EC 1.1.1.193). Genes: ribD (D2S45_10085, A0A3R8ITA5)
  2,5-diamino-6-hydroxy-4-(5-phosphoribosylamino)-pyrimidine + H2O + H(+) = 5-amino-6-(5-phospho-D-ribosylamino)uracil + NH4(+) [RHEA:21868]
  5-amino-6-(5-phospho-D-ribitylamino)uracil + NADP(+) = 5-amino-6-(5-phospho-D-ribosylamino)uracil + NADPH + H(+) [RHEA:17845]

Sub-pathway: riboflavin from 2-hydroxy-3-oxobutyl phosphate and 5-amino-6-(D-ribitylamino)uracil
Step 1 of 2: 6,7-dimethyl-8-ribityllumazine synthase (EC 2.5.1.78). Genes: ribH (D2S45_04680, A0A3R7XYE0)
  (2S)-2-hydroxy-3-oxobutyl phosphate + 5-amino-6-(D-ribitylamino)uracil = 6,7-dimethyl-8-(1-D-ribityl)lumazine + phosphate + 2 H2O + H(+) [RHEA:26152]
